Pathway: Endocytosis - Podarcis raffonei (Aeolian wall lizard)
KEGG pathway praf04144
Organism: Podarcis raffonei (Aeolian wall lizard) (Eukaryotes > Animals > Reptiles > Squamata)
Genes are placed on KEGG's reference pathway by orthology. The organism may not use every step.
Class: Cellular Processes > Transport and catabolism

Endocytosis is a mechanism for cells to remove ligands, nutrients, and plasma membrane (PM) proteins, and lipids from the cell surface, bringing them into the cell interior. Transmembrane proteins entering through clathrin-dependent endocytosis (CDE) have sequences in their cytoplasmic domains that bind to the APs (adaptor-related protein complexes) and enable their rapid removal from the PM. In addition to APs and clathrin, there are numerous accessory proteins including dynamin. Depending on the various proteins that enter the endosome membrane, these cargoes are sorted to distinct destinations. Some cargoes, such as nutrient receptors, are recycled back to the PM. Ubiquitylated membrane proteins, such as activated growth-factor receptors, are sorted into intraluminal vesicles and eventually end up in the lysosome lumen via multivesicular endosomes (MVEs). There are distinct mechanisms of clathrin-independent endocytosis (CIE) depending upon the cargo and the cell type.

## Interactions and regulation (reference wiring, genes placed by orthology)
TGFBR1/TGFBR2/128421534 [TGFBR2] phosphorylates SMAD2/SMAD3.
The complex of SH3KBP1 + SH3GL3 group (SH3GL3, SH3GL1, SH3GLB1, SH3GLB2) + CBL/CBLC/CBLB binds EGFR group (EGFR, PDGFRA, FGFR2, FGFR3, FGFR4, IGF1R).
The complex of EPN1/EPN2/EPN3 + EPS15L1/EPS15 binds EGFR group.
The complex of CLTA group (CLTA, CLTB, CLTC, CLTCL1) + AP2A1 group (AP2A1, AP2A2, AP2B1, AP2M1, AP2S1) binds EHD2.
CBL group (CBL, CBLC, CBLB, NEDD4, NEDD4L, MDM2, TRAF6, RNF41, ITCH, SMURF1, SMURF2, WWP1) ubiquitinates EGFR group.
DAB2 binds LDLR.
The complex of GRK1 group (GRK1, GRK7, GRK2, GRK6, GRK5, 128400774 [ADRBK], 128402504 [GRK4_5_6]) + ARRB2/ARRB1 phosphorylates CXCR4 group (CXCR4, 128424054 [CCR5], 128424183 [CCR5], 128424259 [CCR5], 128424325 [CCR5], 128424394 [CCR5], 128424398 [CCR5], 128402829 [CXCR2], 128402840 [CXCR2], 128420662 [CXCR2]).
RHOA/128405296 [RHOA] binds IL2RA/IL2RB/IL2RG.
SRC phosphorylates CAV1 group (CAV1, CAV2, 128404837 [CAV2], 128404743 [CAV3]).
VPS45 binds RBSN.
RBSN binds RAB4A and EHD1.
RAB4A binds RUFY1/RUFY2.
EHD1 binds RAB11FIP1/RAB11FIP2/RAB11FIP5.
RAB11FIP1/RAB11FIP2/RAB11FIP5 binds RAB11A/RAB11B/128403475 [RAB11A].
CHMP5 binds VPS4B/VPS4A.
VPS4B/VPS4A binds VTA1.
CHMP7 binds CHMP4B/CHMP4C.
CHMP4B/CHMP4C binds PDCD6IP.
CHMP1B/CHMP1A binds the complex of VPS4B/VPS4A + VTA1 and CHMP2A/CHMP2B.
HGS binds STAM/STAM2.
MVB12A/MVB12B binds PDCD6IP.

## Genes
128404266: 1-phosphatidylinositol-4-phosphate 5-kinase [K00889; EC 2.7.1.68]
PIP5K1C (128405549): 1-phosphatidylinositol-4-phosphate 5-kinase [K00889; EC 2.7.1.68]
PIP5K1B (128423545): 1-phosphatidylinositol-4-phosphate 5-kinase [K00889; EC 2.7.1.68]
GRK1 (128399318): rhodopsin kinase GRK1 [K00909; EC 2.7.11.14]
GRK7 (128414610): rhodopsin kinase GRK7 isoform X1 [K00909; EC 2.7.11.14]
128400774: beta-adrenergic receptor kinase 2 isoform X1 [K00910; EC 2.7.11.15]
GRK2 (128419072): beta-adrenergic receptor kinase 1 isoform X1 [K00910; EC 2.7.11.15]
PLD2 (128400696): phospholipase D1/2 [K01115; EC 3.1.4.4]
PLD1 (128414772): phospholipase D1/2 [K01115; EC 3.1.4.4]
DNM1 (128406278): dynamin-1 isoform X1 [K01528; EC 3.6.5.5]
HRAS (128417124): GTPase HRas [K02833]
TRAF6 (128416982): TNF receptor-associated factor 6 [K03175; EC 2.3.2.27]
HSPA8 (128402934): heat shock cognate 71 kDa protein [K03283]
128404086: heat shock 70 kDa protein-like [K03283]
128404087: heat shock 70 kDa protein II-like [K03283]
128418376: heat shock cognate 71 kDa protein-like isoform X1 [K03283]
128423959: heat shock cognate 71 kDa protein-like [K03283]
128424054: C-C chemokine receptor type 5-like [K04180]
128424183: C-C chemokine receptor type 5-like isoform X1 [K04180]
128424259: C-C chemokine receptor type 5-like [K04180]
128424325: C-C chemokine receptor type 5-like [K04180]
128424394: C-C chemokine receptor type 5-like [K04180]
128424398: C-C chemokine receptor type 5-like [K04180]
CXCR4 (128422097): C-X-C chemokine receptor type 4 [K04189]
PARD3 (128398263): partitioning defective protein 3 [K04237]
EGFR (128424163): epidermal growth factor receptor isoform X1 [K04361; EC 2.7.10.1]
PDGFRA (128421512): platelet-derived growth factor receptor alpha isoform X1 [K04363; EC 2.7.10.1]
TGFBR2 (128398429): TGF-beta receptor type-2 [K04388; EC 2.7.11.30]
128421534: TGF-beta receptor type-2-like isoform X1 [K04388; EC 2.7.11.30]
CDC42 (128419651): cell division control protein 42 homolog isoform X1 [K04393]
ARRB2 (128400472): beta-arrestin [K04439]
ARRB1 (128412428): beta-arrestin [K04439]
SMAD2 (128423642): mothers against decapentaplegic homolog 2 [K04500]
128405296: transforming protein RhoA-like isoform X1 [K04513]
RHOA (128408127): transforming protein RhoA [K04513]
CLTA (128405087): clathrin light chain A isoform X1 [K04644]
CLTB (128408043): clathrin light chain B [K04645]
CLTC (128403242): clathrin heavy chain 1 isoform X1 [K04646]
CLTCL1 (128404465): clathrin heavy chain 2 isoform X1 [K04646]
TGFBR1 (128399335): TGF-beta receptor type-1 [K04674; EC 2.7.11.30]
SMURF1 (128401293): E3 ubiquitin ligase SMURF1/2 [K04678; EC 2.3.2.26]
SMURF2 (128407224): E3 ubiquitin ligase SMURF1/2 [K04678; EC 2.3.2.26]
ZFYVE9 (128415768): MAD, mothers against decapentaplegic interacting protein [K04679]
ZFYVE16 (128423061): MAD, mothers against decapentaplegic interacting protein [K04679]
STAM (128398414): signal transducing adaptor molecule [K04705]
STAM2 (128422678): signal transducing adaptor molecule [K04705]
CBL (128403237): E3 ubiquitin-protein ligase CBL [K04707; EC 2.3.2.27]
CBLC (128418305): E3 ubiquitin-protein ligase CBL [K04707; EC 2.3.2.27]
128402829: C-X-C chemokine receptor type 1-like [K05050]
128402840: C-X-C chemokine receptor type 1-like [K05050]
128420662: C-X-C chemokine receptor type 1-like [K05050]
IL2RA (128422514): interleukin-2 receptor subunit alpha [K05068]
IL2RB (128422417): interleukin-2 receptor subunit beta [K05069]
IL2RG (128406648): cytokine receptor common subunit gamma [K05070]
IGF1R (128401604): insulin-like growth factor 1 receptor isoform X1 [K05087; EC 2.7.10.1]
FGFR2 (128414170): fibroblast growth factor receptor 2 isoform X1 [K05093; EC 2.7.10.1]
FGFR3 (128413599): fibroblast growth factor receptor 3 isoform X1 [K05094; EC 2.7.10.1]
FGFR4 (128408057): fibroblast growth factor receptor 4 isoform X1 [K05095; EC 2.7.10.1]
ITCH (128416332): E3 ubiquitin-protein ligase Itchy [K05632; EC 2.3.2.26]
WWP1 (128417289): NEDD4-like E3 ubiquitin-protein ligase WWP1 [K05633; EC 2.3.2.26]
SRC (128416377): proto-oncogene tyrosine-protein kinase Src isoform X1 [K05704; EC 2.7.10.2]
GIT1 (128402480): G protein-coupled receptor kinase interactor 1 [K05737]
ARPC5L (128406737): actin related protein 2/3 complex, subunit 5 [K05754]
ARPC5 (128415190): actin related protein 2/3 complex, subunit 5 [K05754]
ARPC3 (128403448): actin related protein 2/3 complex, subunit 3 [K05756]
ARPC1A (128401506): actin related protein 2/3 complex, subunit 1A/1B [K05757]
ARPC1B (128402116): actin related protein 2/3 complex, subunit 1A/1B [K05757]
128404912: actin related protein 2/3 complex, subunit 1A/1B [K05757]
ARPC2 (128420658): actin related protein 2/3 complex, subunit 2 [K05758]
PRKCI (128414763): protein kinase C iota type isoform X1 [K06069; EC 2.7.11.13]
PARD6B (128416460): partitioning defective protein 6 [K06093]
PARD6G (128417693): partitioning defective protein 6 [K06093]
PARD6A (128419277): partitioning defective protein 6 [K06093]
CAV1 (128422260): caveolin 1 [K06278]
TFRC (128413331): transferrin receptor protein 1 [K06503]
IGF2R (128410717): cation-independent mannose-6-phosphate receptor [K06564]
MDM2 (128422095): E3 ubiquitin-protein ligase Mdm2 [K06643; EC 2.3.2.27]
128409439: H-2 class I histocompatibility antigen, Q9 alpha chain-like [K06751]
128409440: H-2 class I histocompatibility antigen, Q9 alpha chain-like isoform X1 [K06751]
128409442: H-2 class I histocompatibility antigen, Q9 alpha chain-like [K06751]
128409445: H-2 class I histocompatibility antigen, Q9 alpha chain-like [K06751]
128400923: ras-related protein Rab-35-like [K07876]
RAB35 (128404217): ras-related protein Rab-35 isoform X1 [K07876]
RAB4A (128410813): Ras-related protein Rab-4A [K07879]
RAB5A (128398376): ras-related protein Rab-5A [K07887]
RAB5B (128407203): ras-related protein Rab-5B [K07888]
RAB5C (128399307): ras-related protein Rab-5C [K07889]
RAB22A (128416505): Ras-related protein Rab-22 [K07891]
RAB31 (128417616): Ras-related protein Rab-22 [K07891]
128405229: ras-related protein Rab-7a-like isoform X1 [K07897; EC 3.6.5.2]
RAB7A (128408355): ras-related protein Rab-7a [K07897; EC 3.6.5.2]
RAB8A (128405595): ras-related protein Rab-8A [K07901]
RAB10 (128411518): ras-related protein Rab-10 [K07903]
128417512: ras-related protein Rab-10-like [K07903]
RAB11A (128401452): ras-related protein Rab-11A [K07904]
128403475: ras-related protein Rab-11A-like isoform X1 [K07904]
RAB11B (128405724): ras-related protein Rab-11B [K07905]
ARF1 (128424095): ADP-ribosylation factor 1 [K07937]
ARF3 (128405103): ADP-ribosylation factor 3 [K07938]
ARF4 (128408334): ADP-ribosylation factor 4 [K07939]
ARF6 (128412506): ADP-ribosylation factor 6 [K07941]
128420275: ADP-ribosylation factor 6-like [K07941]
128402504: G protein-coupled receptor kinase 5-like isoform X1 [K08291; EC 2.7.11.16]
GRK6 (128408074): G protein-coupled receptor kinase 6 isoform X1 [K08291; EC 2.7.11.16]
GRK5 (128414181): G protein-coupled receptor kinase 5 isoform X1 [K08291; EC 2.7.11.16]
DNAJC6 (128415637): DnaJ homolog subfamily C member 6 [K09526]
128421238: E3 SUMO-protein ligase PML [K10054; EC 2.3.2.-]
PML (128421240): E3 SUMO-protein ligase PML [K10054; EC 2.3.2.-]
128401982: F-actin-capping protein subunit alpha-1-like [K10364]
CAPZA1 (128416183): F-actin-capping protein subunit alpha-1 isoform X1 [K10364]
CAPZA2 (128422203): F-actin-capping protein subunit alpha-2 [K10364]
CAPZA3 (128422233): F-actin-capping protein subunit alpha-3 isoform X1 [K10364]
CAPZB (128419842): F-actin-capping protein subunit beta isoform X1 [K10365]
KIF5A (128404815): kinesin heavy chain isoform X1 [K10396; EC 5.6.1.3]
KIF5C (128422346): kinesin heavy chain [K10396; EC 5.6.1.3]
KIF5B (128423952): kinesin-1 heavy chain [K10396; EC 5.6.1.3]
NEDD4 (128401849): E3 ubiquitin-protein ligase NEDD4 [K10591; EC 2.3.2.26]
SH3GL3 (128401917): endophilin-A [K11247]
SH3GL1 (128405793): endophilin-A [K11247]
SH3GLB1 (128415542): endophilin-B1 [K11248]
AP2A1 (128400353): AP-2 complex subunit alpha-1 isoform X1 [K11824]
AP2A2 (128416577): AP-2 complex subunit alpha-2 isoform X1 [K11824]
AP2B1 (128402650): AP-2 complex subunit beta-1 [K11825]
AP2M1 (128414858): AP-2 complex subunit mu-1 [K11826]
AP2S1 (128420298): AP-2 complex subunit sigma-1 [K11827]
USP8 (128401721): ubiquitin carboxyl-terminal hydrolase 8 isoform X1 [K11839; EC 3.4.19.12]
STAMBP (128420060): STAM-binding protein [K11866; EC 3.4.19.12]
RNF41 (128406972): E3 ubiquitin-protein ligase NRDP1 [K11981; EC 2.3.2.27]
HGS (128407364): hepatocyte growth factor-regulated tyrosine kinase substrate [K12182]
TSG101 (128416091): tumor susceptibility gene 101 protein isoform X1 [K12183]
VPS28 (128416968): vacuolar protein sorting-associated protein 28 homolog [K12184]
VPS37D (128402730): vacuolar protein sorting-associated protein 37D [K12185]
VPS37B (128403507): vacuolar protein sorting-associated protein 37B [K12185]
VPS37C (128417975): vacuolar protein sorting-associated protein 37C [K12185]
VPS37A (128421533): vacuolar protein sorting-associated protein 37A [K12185]
MVB12A (128403992): ESCRT-I complex subunit MVB12 [K12186]
MVB12B (128406896): ESCRT-I complex subunit MVB12 [K12186]
SNF8 (128399972): vacuolar-sorting protein SNF8 [K12188]
VPS25 (128400012): vacuolar protein-sorting-associated protein 25 [K12189]
VPS36 (128409975): vacuolar protein-sorting-associated protein 36 isoform X1 [K12190]
CHMP2A (128399443): charged multivesicular body protein 2a [K12191]
CHMP2B (128412906): charged multivesicular body protein 2b [K12192]
CHMP4B (128416320): charged multivesicular body protein 4b [K12194]
CHMP6 (128407312): charged multivesicular body protein 6 [K12195]
VPS4B (128417855): vacuolar protein-sorting-associated protein 4 [K12196]
VPS4A (128419325): vacuolar protein-sorting-associated protein 4 [K12196]
CHMP1B (128406153): charged multivesicular body protein 1b [K12197]
CHMP1A (128419397): charged multivesicular body protein 1a [K12197]
CHMP5 (128400252): charged multivesicular body protein 5 [K12198]
VTA1 (128410600): vacuolar protein sorting-associated protein VTA1 [K12199]
PDCD6IP (128424256): programmed cell death 6-interacting protein isoform X1 [K12200]
EHD2 (128420290): EH domain-containing protein 2 [K12469]
SH3KBP1 (128413166): SH3 domain-containing kinase-binding protein 1 [K12470]
EPN1 (128399275): epsin [K12471]
EPN2 (128401290): epsin [K12471]
EPN3 (128407421): epsin [K12471]
EPS15L1 (128405586): epidermal growth factor receptor substrate 15 [K12472]
EPS15 (128415780): epidermal growth factor receptor substrate 15 [K12472]
LDLR (128404740): low-density lipoprotein receptor [K12473]
DAB2 (128423039): disabled homolog 2 [K12475]
EHD4 (128411296): EH domain-containing protein 4 [K12477]
EEA1 (128422406): early endosome antigen 1 [K12478]
VPS45 (128404088): vacuolar protein sorting-associated protein 45 [K12479]
RABEP1 (128403205): Rab GTPase-binding effector protein 1 [K12480]
RBSN (128408402): rabenosyn-5 [K12481]
RUFY1 (128407935): RUN and FYVE domain-containing protein 1/2 [K12482]
RUFY2 (128413907): RUN and FYVE domain-containing protein 1/2 [K12482]
EHD1 (128403664): EH domain-containing protein 1 [K12483]
RAB11FIP1 (128402864): Rab11 family-interacting protein 1/2/5 [K12484]
RAB11FIP2 (128414191): Rab11 family-interacting protein 1/2/5 [K12484]
RAB11FIP5 (128420612): Rab11 family-interacting protein 1/2/5 [K12484]
RAB11FIP3 (128401947): Rab11 family-interacting protein 3/4 [K12485]
RAB11FIP4 (128407142): Rab11 family-interacting protein 3/4 [K12485]
SMAP1 (128410241): stromal membrane-associated protein [K12486]
SMAP2 (128418844): stromal membrane-associated protein [K12486]
GIT2 (128400790): G protein-coupled receptor kinase interactor 2 [K12487]
ASAP2 (128410152): Arf-GAP with SH3 domain, ANK repeat and PH domain-containing protein [K12488]
128416283: Arf-GAP with SH3 domain, ANK repeat and PH domain-containing protein [K12488]
ASAP1 (128417076): Arf-GAP with SH3 domain, ANK repeat and PH domain-containing protein [K12488]
ASAP3 (128418661): Arf-GAP with SH3 domain, ANK repeat and PH domain-containing protein [K12488]
ACAP1 (128399316): arf-GAP with coiled-coil, ANK repeat and PH domain-containing protein 1 [K12489]
ACAP2 (128414926): arf-GAP with coiled-coil, ANK repeat and PH domain-containing protein 2 isoform X1 [K12489]
ACAP3 (128419743): arf-GAP with coiled-coil, ANK repeat and PH domain-containing protein 3 [K12489]
ARAP3 (128418010): Arf-GAP with Rho-GAP domain, ANK repeat and PH domain-containing protein 3 [K12490]
AGAP1 (128400553): Arf-GAP with GTPase, ANK repeat and PH domain-containing protein 1/3/4/5/6/9/11 [K12491]
AGAP3 (128423993): Arf-GAP with GTPase, ANK repeat and PH domain-containing protein 1/3/4/5/6/9/11 [K12491]
ARFGAP1 (128416570): ADP-ribosylation factor GTPase-activating protein 1 [K12492]
ARFGAP2 (128412936): ADP-ribosylation factor GTPase-activating protein 2/3 [K12493]
ARFGAP3 (128413568): ADP-ribosylation factor GTPase-activating protein 2/3 [K12493]
PSD3 (128405154): PH and SEC7 domain-containing protein [K12494]
PSD (128413674): PH and SEC7 domain-containing protein [K12494]
PSD2 (128418066): PH and SEC7 domain-containing protein [K12494]
128419959: PH and SEC7 domain-containing protein [K12494]
IQSEC2 (128404905): IQ motif and SEC7 domain-containing protein [K12495]
IQSEC1 (128408268): IQ motif and SEC7 domain-containing protein [K12495]
IQSEC3 (128421893): IQ motif and SEC7 domain-containing protein [K12495]
AMPH (128398568): amphiphysin [K12562]
BIN1 (128420782): amphiphysin [K12562]
128404837: caveolin 2 [K12958]
CAV2 (128422236): caveolin 2 [K12958]
128404743: caveolin 3 [K12959]
NEDD4L (128423461): E3 ubiquitin-protein ligase NEDD4-like [K13305; EC 2.3.2.26]
RTBDN (128407713): retbindin [K13649]
128412439: folate receptor gamma-like isoform X1 [K13649]
128415846: riboflavin-binding protein-like [K13649]
PIP5KL1 (128406538): phosphatidylinositol-4-phosphate 5-kinase-like protein 1 [K13712; EC 2.7.1.68]
CHMP7 (128402469): charged multivesicular body protein 7 [K15053]
128404293: actin-related protein 2-like [K17260]
ACTR2 (128409907): actin-related protein 2 isoform X1 [K17260]
AGAP2 (128405845): Arf-GAP with GTPase, ANK repeat and PH domain-containing protein 2 [K17848]
SNX1 (128401567): sorting nexin-1/2 [K17917]
SNX2 (128423225): sorting nexin-1/2 [K17917]
SNX12 (128406474): sorting nexin-3/12 [K17918]
SNX3 (128410411): sorting nexin-3/12 [K17918]
SNX4 (128421544): sorting nexin-4 [K17919]
SNX6 (128409946): sorting nexin-5/6/32 [K17920]
SNX5 (128417995): sorting nexin-5/6/32 [K17920]
ARAP1 (128412430): Arf-GAP with Rho-GAP domain, ANK repeat and PH domain-containing protein 1 [K18439]
ARAP2 (128420722): Arf-GAP with Rho-GAP domain, ANK repeat and PH domain-containing protein 2 [K18440]
CYTH2 (128399913): cytohesin [K18441]
CYTH3 (128401299): cytohesin [K18441]
CYTH1 (128407345): cytohesin [K18441]
CYTH4 (128422065): cytohesin [K18441]
ARFGEF2 (128416439): brefeldin A-inhibited guanine nucleotide-exchange protein [K18442]
ARFGEF1 (128417394): brefeldin A-inhibited guanine nucleotide-exchange protein [K18442]
GBF1 (128413679): Golgi-specific brefeldin A-resistance guanine nucleotide exchange factor 1 [K18443]
WASHC1 (128422099): WASH complex subunit 1 [K18461]
128413596: WASH complex subunit 2 [K18462]
WASHC3 (128422217): WASH complex subunit 3 [K18463]
WASHC5 (128417084): WASH complex subunit 5 [K18464]
WASHC4 (128422387): WASH complex subunit 4 [K18465]
VPS26B (128402926): vacuolar protein sorting-associated protein 26A/B [K18466]
VPS26A (128413924): vacuolar protein sorting-associated protein 26A/B [K18466]
128404188: vacuolar protein sorting-associated protein 29 [K18467]
VPS29 (128419973): vacuolar protein sorting-associated protein 29 [K18467]
VPS35 (128419494): vacuolar protein sorting-associated protein 35 [K18468]
ACTR3 (128421830): actin-related protein 3 [K18584]
ACTR3B (128423832): actin-related protein 3B isoform X1 [K18584]
PRKCZ (128419685): protein kinase C zeta type isoform X1 [K18952; EC 2.7.11.13]
SPART (128412739): spartin [K19366]
SPG21 (128401508): maspardin [K19367]
ZFYVE27 (128414352): protrudin [K19368]
WIPF3 (128398464): WAS/WASL-interacting protein [K19475]
WIPF2 (128400828): WAS/WASL-interacting protein [K19475]
WIPF1 (128424456): WAS/WASL-interacting protein [K19475]
IST1 (128419304): vacuolar protein sorting-associated protein IST1 [K19476]
SH3GLB2 (128406196): endophilin-B2 [K21269]
CBLB (128412830): E3 ubiquitin-protein ligase CBL-B [K22517; EC 2.3.2.27]
DNM2 (128404775): dynamin 2 [K23484; EC 3.6.5.5]
SMAD3 (128401263): mothers against decapentaplegic homolog 3 [K23605]
WASL (128421698): neural Wiskott-Aldrich syndrome protein [K23612]
CHMP4C (128417307): charged multivesicular body protein 4c [K24782]
